Organism: Siminovitchia acidinfaciens. Proteins placed by automatic annotation (unreviewed entries).

Member: pyridoxal 5'-phosphate synthase (glutamine hydrolyzing) (EC 4.3.3.6). Genes: pdxS (D4T97_017245, A0A429XV07)
  aldehydo-D-ribose 5-phosphate + D-glyceraldehyde 3-phosphate + L-glutamine = pyridoxal 5'-phosphate + L-glutamate + phosphate + 3 H2O + H(+) [RHEA:31507]

Pathway: pyridoxal 5'-phosphate biosynthesis (cofactor biosynthesis) in Siminovitchia acidinfaciens.
